One subsystem of EMBL GEMs Microcystis aeruginosa NIES 843, a genome-scale metabolic model of Microcystis aeruginosa NIES 843: 88 reactions and 45 genes.
The model file names no subsystems; reactions are grouped by the subsystem or pathway that their identifiers have in BiGG, VMH, KEGG or MetaCyc, so a group may be only a fragment of its pathway.

1. 1,2 diacylglycerol transport via flipping (periplasm to cytoplasm, n-C12:0)
   1,2-Diacyl-sn-glycerol (didodecanoyl, n-C12:0) [periplasm] → 1,2-Diacyl-sn-glycerol (didodecanoyl, n-C12:0) [cytosol]

2. 1,2 diacylglycerol transport via flipping (periplasm to cytoplasm, n-C14:0)
   1,2-Diacyl-sn-glycerol (ditetradecanoyl, n-C14:0) [periplasm] → 1,2-Diacyl-sn-glycerol (ditetradecanoyl, n-C14:0) [cytosol]

3. 1,2 diacylglycerol transport via flipping (periplasm to cytoplasm, n-C14:1)
   1,2-Diacyl-sn-glycerol (ditetradec-7-enoyl, n-C14:1) [periplasm] → 1,2-Diacyl-sn-glycerol (ditetradec-7-enoyl, n-C14:1) [cytosol]

4. 1,2 diacylglycerol transport via flipping (periplasm to cytoplasm, n-C16:0)
   1,2-Diacyl-sn-glycerol (dihexadecanoyl, n-C16:0) [periplasm] → 1,2-Diacyl-sn-glycerol (dihexadecanoyl, n-C16:0) [cytosol]

5. 1,2 diacylglycerol transport via flipping (periplasm to cytoplasm, n-C16:1)
   1,2-Diacyl-sn-glycerol (dihexadec-9-enoyl, n-C16:1) [periplasm] → 1,2-Diacyl-sn-glycerol (dihexadec-9-enoyl, n-C16:1) [cytosol]

6. 1,2 diacylglycerol transport via flipping (periplasm to cytoplasm, n-C18:0)
   1,2-Diacyl-sn-glycerol (dioctadecanoyl, n-C18:0) [periplasm] → 1,2-Diacyl-sn-glycerol (dioctadecanoyl, n-C18:0) [cytosol]

7. 1,2 diacylglycerol transport via flipping (periplasm to cytoplasm, n-C18:1)
   1,2-Diacyl-sn-glycerol (dioctadec-11-enoyl, n-C18:1) [periplasm] → 1,2-Diacyl-sn-glycerol (dioctadec-11-enoyl, n-C18:1) [cytosol]

8. 2-Acyl-sn-glycero-3-phosphatidate (n-C14:1) transporter via facilitated diffusion (periplasm)
   2-tetradec-7-enoyl-sn-glycerol 3-phosphate [periplasm] → 2-tetradec-7-enoyl-sn-glycerol 3-phosphate [cytosol]

9. 2-Acyl-sn-glycero-3-phosphoethanolamine (n-C16:0) transporter via facilitated diffusion (periplasm)
   2-Acyl-sn-glycero-3-phosphoethanolamine (n-C16:0) [periplasm] → 2-Acyl-sn-glycero-3-phosphoethanolamine (n-C16:0) [cytosol]

10. 2-Acyl-sn-glycero-3-phosphoethanolamine (n-C16:1) transporter via facilitated diffusion (periplasm)
   2-Acyl-sn-glycero-3-phosphoethanolamine (n-C16:1) [periplasm] → 2-Acyl-sn-glycero-3-phosphoethanolamine (n-C16:1) [cytosol]

11. 2-Acyl-sn-glycero-3-phosphoethanolamine (n-C18:0) transporter via facilitated diffusion (periplasm)
   2-Acyl-sn-glycero-3-phosphoethanolamine (n-C18:0) [periplasm] → 2-Acyl-sn-glycero-3-phosphoethanolamine (n-C18:0) [cytosol]

12. 2-Acyl-sn-glycero-3-phosphoglycerol (n-C18:0) transporter via facilitated diffusion (periplasm)
   2-Acyl-sn-glycero-3-phosphoglycerol (n-C18:0) [periplasm] → 2-Acyl-sn-glycero-3-phosphoglycerol (n-C18:0) [cytosol]

13. 4-hydroxy-L-threonine transport
   H+ [periplasm] + 4-Hydroxy-L-threonine [periplasm] ⇌ 4-Hydroxy-L-threonine [cytosol] + H+ [cytosol]

14. L-alanine transport via ABC system (periplasm)
   ATP [cytosol] + H2O [cytosol] + L-Alanine [periplasm] → ADP [cytosol] + L-Alanine [cytosol] + H+ [cytosol] + Phosphate [cytosol]
   Genes: WP_002795704.1 and WP_012263798.1 and WP_012263861.1 and WP_012263931.1 and WP_012266182.1

15. D-alanyl-D-alanine (DalaDala) transport via ABC system (periplasm)
   ATP [cytosol] + H2O [cytosol] + D-Alanyl-D-alanine [periplasm] → ADP [cytosol] + D-Alanyl-D-alanine [cytosol] + H+ [cytosol] + Phosphate [cytosol]

16. L-arginine transport via ABC system (periplasm), EC 3.6.3.21
   ATP [cytosol] + H2O [cytosol] + L-Arginine [periplasm] → ADP [cytosol] + L-Arginine [cytosol] + H+ [cytosol] + Phosphate [cytosol]
   Genes: (WP_012265768.1 and WP_012265769.1) or (WP_002758268.1 and WP_002796409.1 and WP_002798269.1 and WP_012266149.1)

17. L-aspartate transport via ABC system (periplasm), EC 3.6.3.21
   ATP [cytosol] + H2O [cytosol] + L-Aspartate [periplasm] → ADP [cytosol] + L-Aspartate [cytosol] + H+ [cytosol] + Phosphate [cytosol]
   Genes: WP_002758268.1 and WP_002796409.1 and WP_002798269.1 and WP_012266149.1

18. Bicarbonate transport via ABC system (periplasm)
   ATP [cytosol] + H2O [cytosol] + Bicarbonate [periplasm] → ADP [cytosol] + H+ [cytosol] + Bicarbonate [cytosol] + Phosphate [cytosol]
   Genes: WP_002759210.1 and WP_002798612.1 and WP_012264865.1 and WP_012265253.1

19. Butanol transport via proton symport (periplasm)
   H+ [periplasm] + Butanol [periplasm] ⇌ H+ [cytosol] + Butanol [cytosol]

20. Butanesulfonate transport via ABC system (periplasm)
   ATP [cytosol] + H2O [cytosol] + Butanesulfonate [periplasm] → ADP [cytosol] + Butanesulfonate [cytosol] + H+ [cytosol] + Phosphate [cytosol]
   Genes: (WP_012265169.1 and WP_012267686.1 and WP_012267687.1) or (WP_012265972.1 and WP_012267686.1 and WP_012267688.1)

21. Calcium transport via ABC system (periplasm), EC 3.6.3.8
   ATP [cytosol] + H2O [cytosol] + Calcium [periplasm] → ADP [cytosol] + Calcium [cytosol] + H+ [cytosol] + Phosphate [cytosol]
   Genes: WP_012264367.1

22. L-Cysteinylglycine (Cys-Gly) transport via ABC system (periplasm)
   ATP [cytosol] + H2O [cytosol] + Cys-Gly [periplasm] → ADP [cytosol] + Cys-Gly [cytosol] + H+ [cytosol] + Phosphate [cytosol]

23. CO2 transporter via diffusion (periplasm)
   CO2 [periplasm] ⇌ CO2 [cytosol]
   Genes: none (spontaneous)

24. Copper transport via ABC system (periplasm), EC 3.6.3.4
   ATP [cytosol] + H2O [cytosol] + Cu2+ [periplasm] → ADP [cytosol] + Cu2+ [cytosol] + H+ [cytosol] + Phosphate [cytosol]
   Genes: WP_012267551.1

25. D-alanine transport in via proton symport (periplasm)
   D-Alanine [periplasm] + H+ [periplasm] → D-Alanine [cytosol] + H+ [cytosol]

26. Ethanesulfonate transport via ABC system (periplasm)
   ATP [cytosol] + H2O [cytosol] + Ethanesulfonate [periplasm] → ADP [cytosol] + Ethanesulfonate [cytosol] + H+ [cytosol] + Phosphate [cytosol]
   Genes: (WP_012265169.1 and WP_012267686.1 and WP_012267687.1) or (WP_012265972.1 and WP_012267686.1 and WP_012267688.1)

27. Enterochelin transport2 via ABC system periplasm
   ATP [cytosol] + Enterochelin [cytosol] + H2O [cytosol] → ADP [cytosol] + H+ [cytosol] + Phosphate [cytosol] + Enterochelin [periplasm]
   Genes: WP_002795485.1

28. Formamide transport
   Formamide [cytosol] ⇌ Formamide [periplasm]

29. Formate transport via diffusion (cytoplasm to periplasm)
   Formate [cytosol] → Formate [periplasm]

30. Oxalate:Formate antiporter (periplasm)
   Formate [cytosol] + Oxalate [periplasm] ⇌ Oxalate [cytosol] + Formate [periplasm]
   Genes: WP_012266430.1

31. D-galactose transport in via proton symport (periplasm)
   D-Galactose [periplasm] + H+ [periplasm] → D-Galactose [cytosol] + H+ [cytosol]

32. L-glutamine transport via ABC system (periplasm), EC 3.6.3.21
   ATP [cytosol] + H2O [cytosol] + L-Glutamine [periplasm] → ADP [cytosol] + L-Glutamine [cytosol] + H+ [cytosol] + Phosphate [cytosol]
   Genes: (WP_012265768.1 and WP_012265769.1) or (WP_002795704.1 and WP_012263798.1 and WP_012263861.1 and WP_012263931.1 and WP_012266182.1)

33. L-glutamate transport via ABC system (periplasm), EC 3.6.3.21
   ATP [cytosol] + H2O [cytosol] + L-Glutamate [periplasm] → ADP [cytosol] + L-Glutamate [cytosol] + H+ [cytosol] + Phosphate [cytosol]
   Genes: WP_002758268.1 and WP_002796409.1 and WP_002798269.1 and WP_012266149.1

34. L-glutamate transport via proton symport, reversible (periplasm)
   L-Glutamate [periplasm] + H+ [periplasm] ⇌ L-Glutamate [cytosol] + H+ [cytosol]

35. Na+/glutamate symport (periplasm)
   L-Glutamate [periplasm] + Sodium [periplasm] → L-Glutamate [cytosol] + Sodium [cytosol]
   Genes: WP_002795469.1

36. Glycerol transport via channel (periplasm)
   Glycerol [cytosol] ⇌ Glycerol [periplasm]
   Genes: none (spontaneous)

37. Bicarbonate transport (Na/HCO3 cotransport periplasme)
   Sodium [periplasm] + Bicarbonate [periplasm] → Bicarbonate [cytosol] + Sodium [cytosol]
   Genes: WP_012268322.1 or WP_041804461.1

38. H2O transport via diffusion (periplasm)
   H2O [periplasm] ⇌ H2O [cytosol]
   Genes: WP_012264481.1 (can also be spontaneous)

39. H2s transport (periplasm)
   Hydrogen sulfide [cytosol] → Hydrogen sulfide [periplasm]
   Genes: none (spontaneous)

40. 3-hydroxycinnamic acid transport via proton symport, reversible (periplasm)
   3-hydroxycinnamic acid [periplasm] + H+ [periplasm] ⇌ 3-hydroxycinnamic acid [cytosol] + H+ [cytosol]
   Genes: WP_002795603.1

41. L-histidine transport via ABC system (periplasm), EC 3.6.3.21
   ATP [cytosol] + H2O [cytosol] + L-Histidine [periplasm] → ADP [cytosol] + H+ [cytosol] + L-Histidine [cytosol] + Phosphate [cytosol]
   Genes: (WP_012265768.1 and WP_012265769.1) or (WP_002758268.1 and WP_002796409.1 and WP_002798269.1 and WP_012266149.1) or (WP_002795704.1 and WP_012263798.1 and WP_012263861.1 and WP_012263931.1 and WP_012266182.1)

42. 3-(3-hydroxyphenyl)propionate transport via proton symport, reversible (periplasm)
   3-(3-hydroxy-phenyl)propionate [periplasm] + H+ [periplasm] ⇌ 3-(3-hydroxy-phenyl)propionate [cytosol] + H+ [cytosol]
   Genes: WP_002795603.1

43. L-isoleucine transport via ABC system (periplasm)
   ATP [cytosol] + H2O [cytosol] + L-Isoleucine [periplasm] → ADP [cytosol] + H+ [cytosol] + L-Isoleucine [cytosol] + Phosphate [cytosol]
   Genes: WP_002758268.1 and WP_002796409.1 and WP_002798269.1 and WP_012266149.1

44. Isethionate transport via ABC system (periplasm)
   ATP [cytosol] + H2O [cytosol] + Isethionic acid [periplasm] → ADP [cytosol] + H+ [cytosol] + Isethionic acid [cytosol] + Phosphate [cytosol]
   Genes: (WP_012265169.1 and WP_012267686.1 and WP_012267687.1) or (WP_012265972.1 and WP_012267686.1 and WP_012267688.1)

45. L-leucine transport via ABC system (periplasm)
   ATP [cytosol] + H2O [cytosol] + L-Leucine [periplasm] → ADP [cytosol] + H+ [cytosol] + L-Leucine [cytosol] + Phosphate [cytosol]
   Genes: (WP_002757675.1 and WP_012265688.1 and WP_012265844.1 and WP_012268387.1) or (WP_002758268.1 and WP_002796409.1 and WP_002798269.1 and WP_012266149.1) or (WP_002795704.1 and WP_012263798.1 and WP_012263861.1 and WP_012263931.1 and WP_012266182.1)

46. L-lysine transport via ABC system (periplasm), EC 3.6.3.21
   ATP [cytosol] + H2O [cytosol] + L-Lysine [periplasm] → ADP [cytosol] + H+ [cytosol] + L-Lysine [cytosol] + Phosphate [cytosol]
   Genes: WP_012265768.1 and WP_012265769.1

47. Melibiose transport in via symport (periplasm)
   H+ [periplasm] + Melibiose [periplasm] → H+ [cytosol] + Melibiose [cytosol]
   Genes: WP_012266569.1

48. Methanesulfonate transport via ABC system (periplasm)
   ATP [cytosol] + H2O [cytosol] + Methanesulfonate [periplasm] → ADP [cytosol] + H+ [cytosol] + Methanesulfonate [cytosol] + Phosphate [cytosol]
   Genes: (WP_012265169.1 and WP_012267686.1 and WP_012267687.1) or (WP_012265972.1 and WP_012267686.1 and WP_012267688.1)

49. Ammonium transport out via K+ antiport (periplasm)
   Potassium [cytosol] + Ammonium [periplasm] → Ammonium [cytosol] + Potassium [periplasm]
   Genes: WP_002797163.1

50. Nitrate transport via ABC system (periplasm), EC 3.6.3.26
   ATP [cytosol] + H2O [cytosol] + Nitrate [periplasm] → ADP [cytosol] + H+ [cytosol] + Nitrate [cytosol] + Phosphate [cytosol]
   Genes: WP_002798612.1 and WP_012264865.1 and WP_012264867.1

51. Phosphatidate transport via ABC system (n-C12:0, periplasm)
   ATP [cytosol] + H2O [cytosol] + 1,2-didodecanoyl-sn-glycerol 3-phosphate [cytosol] → ADP [cytosol] + H+ [cytosol] + Phosphate [cytosol] + 1,2-didodecanoyl-sn-glycerol 3-phosphate [periplasm]
   Genes: WP_012268096.1 or WP_041804114.1

52. Phosphatidate transport via ABC system (n-C14:0, periplasm)
   ATP [cytosol] + H2O [cytosol] + 1,2-ditetradecanoyl-sn-glycerol 3-phosphate [cytosol] → ADP [cytosol] + H+ [cytosol] + Phosphate [cytosol] + 1,2-ditetradecanoyl-sn-glycerol 3-phosphate [periplasm]
   Genes: WP_012268096.1 or WP_041804114.1

53. Phosphatidate transport via ABC system (n-C14:1, periplasm)
   ATP [cytosol] + H2O [cytosol] + 1,2-ditetradec-7-enoyl-sn-glycerol 3-phosphate [cytosol] → ADP [cytosol] + H+ [cytosol] + Phosphate [cytosol] + 1,2-ditetradec-7-enoyl-sn-glycerol 3-phosphate [periplasm]
   Genes: WP_012268096.1 or WP_041804114.1

54. Phosphatidate transport via ABC system (n-C16:0, periplasm)
   ATP [cytosol] + H2O [cytosol] + 1,2-dihexadecanoyl-sn-glycerol 3-phosphate [cytosol] → ADP [cytosol] + H+ [cytosol] + Phosphate [cytosol] + 1,2-dihexadecanoyl-sn-glycerol 3-phosphate [periplasm]
   Genes: WP_012268096.1 or WP_041804114.1

55. Phosphatidate transport via ABC system (n-C16:1, periplasm)
   ATP [cytosol] + H2O [cytosol] + 1,2-dihexadec-9-enoyl-sn-glycerol 3-phosphate [cytosol] → ADP [cytosol] + H+ [cytosol] + Phosphate [cytosol] + 1,2-dihexadec-9-enoyl-sn-glycerol 3-phosphate [periplasm]
   Genes: WP_012268096.1 or WP_041804114.1

56. Phosphatidate transport via ABC system (n-C18:0, periplasm)
   ATP [cytosol] + H2O [cytosol] + 1,2-dioctadecanoyl-sn-glycerol 3-phosphate [cytosol] → ADP [cytosol] + H+ [cytosol] + Phosphate [cytosol] + 1,2-dioctadecanoyl-sn-glycerol 3-phosphate [periplasm]
   Genes: WP_012268096.1 or WP_041804114.1

57. Phosphatidate transport via ABC system (n-C18:1, periplasm)
   ATP [cytosol] + H2O [cytosol] + 1,2-dioctadec-11-enoyl-sn-glycerol 3-phosphate [cytosol] → ADP [cytosol] + H+ [cytosol] + Phosphate [cytosol] + 1,2-dioctadec-11-enoyl-sn-glycerol 3-phosphate [periplasm]
   Genes: WP_012268096.1 or WP_041804114.1

58. Phosphatidylethanolamine transport via ABC system (n-C12:0, periplasm)
   ATP [cytosol] + H2O [cytosol] + Phosphatidylethanolamine (didodecanoyl, n-C12:0) [cytosol] → ADP [cytosol] + H+ [cytosol] + Phosphate [cytosol] + Phosphatidylethanolamine (didodecanoyl, n-C12:0) [periplasm]
   Genes: WP_012268096.1 or WP_041804114.1

59. Phosphatidylethanolamine transport via ABC system (n-C14:0, periplasm)
   ATP [cytosol] + H2O [cytosol] + Phosphatidylethanolamine (ditetradecanoyl, n-C14:0) [cytosol] → ADP [cytosol] + H+ [cytosol] + Phosphate [cytosol] + Phosphatidylethanolamine (ditetradecanoyl, n-C14:0) [periplasm]
   Genes: WP_012268096.1 or WP_041804114.1

60. Phosphatidylethanolamine transport via ABC system (n-C16:0, periplasm)
   ATP [cytosol] + H2O [cytosol] + Phosphatidylethanolamine (dihexadecanoyl, n-C16:0) [cytosol] → ADP [cytosol] + H+ [cytosol] + Phosphate [cytosol] + Phosphatidylethanolamine (dihexadecanoyl, n-C16:0) [periplasm]
   Genes: WP_012268096.1 or WP_041804114.1

61. Phosphatidylethanolamine transport via ABC system (n-C16:1, periplasm)
   ATP [cytosol] + H2O [cytosol] + Phosphatidylethanolamine (dihexadec-9enoyl, n-C16:1) [cytosol] → ADP [cytosol] + H+ [cytosol] + Phosphate [cytosol] + Phosphatidylethanolamine (dihexadec-9enoyl, n-C16:1) [periplasm]
   Genes: WP_012268096.1 or WP_041804114.1

62. Phosphatidylethanolamine transport via ABC system (n-C18:0, periplasm)
   ATP [cytosol] + H2O [cytosol] + Phosphatidylethanolamine (dioctadecanoyl, n-C18:0) [cytosol] → ADP [cytosol] + H+ [cytosol] + Phosphate [cytosol] + Phosphatidylethanolamine (dioctadecanoyl, n-C18:0) [periplasm]
   Genes: WP_012268096.1 or WP_041804114.1

63. Phosphatidylethanolamine transport via ABC system (n-C18:1, periplasm)
   ATP [cytosol] + H2O [cytosol] + Phosphatidylethanolamine (dioctadec-11-enoyl, n-C18:1) [cytosol] → ADP [cytosol] + H+ [cytosol] + Phosphate [cytosol] + Phosphatidylethanolamine (dioctadec-11-enoyl, n-C18:1) [periplasm]
   Genes: WP_012268096.1 or WP_041804114.1

64. Phosphatidylglycerol transport via ABC system (n-C12:0, periplasm)
   ATP [cytosol] + H2O [cytosol] + Phosphatidylglycerol (didodecanoyl, n-C12:0) [cytosol] → ADP [cytosol] + H+ [cytosol] + Phosphate [cytosol] + Phosphatidylglycerol (didodecanoyl, n-C12:0) [periplasm]
   Genes: WP_012268096.1 or WP_041804114.1

65. Phosphatidylglycerol transport via ABC system (n-C14:0, periplasm)
   ATP [cytosol] + H2O [cytosol] + Phosphatidylglycerol (ditetradecanoyl, n-C14:0) [cytosol] → ADP [cytosol] + H+ [cytosol] + Phosphate [cytosol] + Phosphatidylglycerol (ditetradecanoyl, n-C14:0) [periplasm]
   Genes: WP_012268096.1 or WP_041804114.1

66. Phosphatidylglycerol transport via ABC system (n-C14:1, periplasm)
   ATP [cytosol] + H2O [cytosol] + Phosphatidylglycerol (ditetradec-7-enoyl, n-C14:1) [cytosol] → ADP [cytosol] + H+ [cytosol] + Phosphate [cytosol] + Phosphatidylglycerol (ditetradec-7-enoyl, n-C14:1) [periplasm]
   Genes: WP_012268096.1 or WP_041804114.1

67. Phosphatidylglycerol transport via ABC system (n-C16:0, periplasm)
   ATP [cytosol] + H2O [cytosol] + Phosphatidylglycerol (dihexadecanoyl, n-C16:0) [cytosol] → ADP [cytosol] + H+ [cytosol] + Phosphate [cytosol] + Phosphatidylglycerol (dihexadecanoyl, n-C16:0) [periplasm]
   Genes: WP_012268096.1 or WP_041804114.1

68. Phosphatidylglycerol transport via ABC system (n-C16:1, periplasm)
   ATP [cytosol] + H2O [cytosol] + Phosphatidylglycerol (dihexadec-9-enoyl, n-C16:1) [cytosol] → ADP [cytosol] + H+ [cytosol] + Phosphate [cytosol] + Phosphatidylglycerol (dihexadec-9-enoyl, n-C16:1) [periplasm]
   Genes: WP_012268096.1 or WP_041804114.1

69. Phosphatidylglycerol transport via ABC system (n-C18:0, periplasm)
   ATP [cytosol] + H2O [cytosol] + Phosphatidylglycerol (dioctadecanoyl, n-C18:0) [cytosol] → ADP [cytosol] + H+ [cytosol] + Phosphate [cytosol] + Phosphatidylglycerol (dioctadecanoyl, n-C18:0) [periplasm]
   Genes: WP_012268096.1 or WP_041804114.1

70. Phosphatidylglycerol transport via ABC system (n-C18:1, periplasm)
   ATP [cytosol] + H2O [cytosol] + Phosphatidylglycerol (dioctadec-11-enoyl, n-C18:1) [cytosol] → ADP [cytosol] + H+ [cytosol] + Phosphate [cytosol] + Phosphatidylglycerol (dioctadec-11-enoyl, n-C18:1) [periplasm]
   Genes: WP_012268096.1 or WP_041804114.1

71. Phosphatidylglycerophosphate transport via ABC system (n-C12:0, periplasm)
   ATP [cytosol] + H2O [cytosol] + Phosphatidylglycerophosphate (didodecanoyl, n-C12:0) [cytosol] → ADP [cytosol] + H+ [cytosol] + Phosphate [cytosol] + Phosphatidylglycerophosphate (didodecanoyl, n-C12:0) [periplasm]
   Genes: WP_012268096.1 or WP_041804114.1

72. Phosphatidylglycerophosphate transport via ABC system (n-C14:0, periplasm)
   ATP [cytosol] + H2O [cytosol] + Phosphatidylglycerophosphate (ditetradecanoyl, n-C14:0) [cytosol] → ADP [cytosol] + H+ [cytosol] + Phosphate [cytosol] + Phosphatidylglycerophosphate (ditetradecanoyl, n-C14:0) [periplasm]
   Genes: WP_012268096.1 or WP_041804114.1

73. Phosphatidylglycerophosphate transport via ABC system (n-C14:1, periplasm)
   ATP [cytosol] + H2O [cytosol] + Phosphatidylglycerophosphate (ditetradec-7-enoyl, n-C14:1) [cytosol] → ADP [cytosol] + H+ [cytosol] + Phosphate [cytosol] + Phosphatidylglycerophosphate (ditetradec-7-enoyl, n-C14:1) [periplasm]
   Genes: WP_012268096.1 or WP_041804114.1

74. Phosphatidylglycerophosphate transport via ABC system (n-C16:0, periplasm)
   ATP [cytosol] + H2O [cytosol] + Phosphatidylglycerophosphate (dihexadecanoyl, n-C16:0) [cytosol] → ADP [cytosol] + H+ [cytosol] + Phosphate [cytosol] + Phosphatidylglycerophosphate (dihexadecanoyl, n-C16:0) [periplasm]
   Genes: WP_012268096.1 or WP_041804114.1

75. Phosphatidylglycerophosphate transport via ABC system (n-C16:1, periplasm)
   ATP [cytosol] + H2O [cytosol] + Phosphatidylglycerophosphate (dihexadec-9-enoyl, n-C16:1) [cytosol] → ADP [cytosol] + H+ [cytosol] + Phosphate [cytosol] + Phosphatidylglycerophosphate (dihexadec-9-enoyl, n-C16:1) [periplasm]
   Genes: WP_012268096.1 or WP_041804114.1

76. Phosphatidylglycerophosphate transport via ABC system (n-C18:0, periplasm)
   ATP [cytosol] + H2O [cytosol] + Phosphatidylglycerophosphate (dioctadecanoyl, n-C18:0) [cytosol] → ADP [cytosol] + H+ [cytosol] + Phosphate [cytosol] + Phosphatidylglycerophosphate (dioctadecanoyl, n-C18:0) [periplasm]
   Genes: WP_012268096.1 or WP_041804114.1

77. Phosphatidylglycerophosphate transport via ABC system (n-C18:1, periplasm)
   ATP [cytosol] + H2O [cytosol] + Phosphatidylglycerophosphate (dioctadec-11-enoyl, n-C18:1) [cytosol] → ADP [cytosol] + H+ [cytosol] + Phosphate [cytosol] + Phosphatidylglycerophosphate (dioctadec-11-enoyl, n-C18:1) [periplasm]
   Genes: WP_012268096.1 or WP_041804114.1

78. L-proline transport via ABC system (periplasm)
   ATP [cytosol] + H2O [cytosol] + L-Proline [periplasm] → ADP [cytosol] + H+ [cytosol] + Phosphate [cytosol] + L-Proline [cytosol]
   Genes: (WP_002758268.1 and WP_002796409.1 and WP_002798269.1 and WP_012266149.1) or (WP_002795704.1 and WP_012263798.1 and WP_012263861.1 and WP_012263931.1 and WP_012266182.1)

79. Putrescine transport via ABC system (periplasm), EC 3.6.3.31
   ATP [cytosol] + H2O [cytosol] + Putrescine [periplasm] → ADP [cytosol] + H+ [cytosol] + Phosphate [cytosol] + Putrescine [cytosol]
   Genes: WP_012266844.1

80. Salmochelin S4 transport via ABC system periplasm
   ATP [cytosol] + H2O [cytosol] + Salmochelin-S4 [cytosol] → ADP [cytosol] + H+ [cytosol] + Phosphate [cytosol] + Salmochelin-S4 [periplasm]
   Genes: WP_002795485.1

81. Sulfoacetate transport via ABC system (periplasm)
   ATP [cytosol] + H2O [cytosol] + Sulfoacetate [periplasm] → ADP [cytosol] + H+ [cytosol] + Phosphate [cytosol] + Sulfoacetate [cytosol]
   Genes: (WP_012265169.1 and WP_012267686.1 and WP_012267687.1) or (WP_012265972.1 and WP_012267686.1 and WP_012267688.1)

82. Taurine transport via ABC system (periplasm), EC 3.6.3.36
   ATP [cytosol] + H2O [cytosol] + Taurine [periplasm] → ADP [cytosol] + H+ [cytosol] + Phosphate [cytosol] + Taurine [cytosol]
   Genes: WP_012265169.1 and WP_012267686.1 and WP_012267687.1

83. Toluene transport via diffusion
   Toluene [periplasm] ⇌ Toluene [cytosol]

84. L-valine transport via ABC system (periplasm)
   ATP [cytosol] + H2O [cytosol] + L-Valine [periplasm] → ADP [cytosol] + H+ [cytosol] + Phosphate [cytosol] + L-Valine [cytosol]
   Genes: WP_002758268.1 and WP_002796409.1 and WP_002798269.1 and WP_012266149.1

85. Glutathione export via ABC system (cytoplasm to periplasm)
   ATP [cytosol] + Reduced glutathione [cytosol] + H2O [cytosol] → ADP [cytosol] + H+ [cytosol] + Phosphate [cytosol] + Reduced glutathione [periplasm]
   Genes: WP_012264847.1

86. Reduced glutathione via ABC system (periplasm)
   ATP [cytosol] + H2O [cytosol] + Reduced glutathione [periplasm] → ADP [cytosol] + Reduced glutathione [cytosol] + H+ [cytosol] + Phosphate [cytosol]
   Genes: WP_012265634.1 and WP_012267163.1 and WP_012267166.1 and WP_041804386.1

87. Indole transport via proton symport, irreversible (periplasm)
   H+ [cytosol] + Indole [cytosol] → H+ [periplasm] + Indole [periplasm]
   Genes: WP_012266795.1

88. Indole transport via proton symport, reversible (periplasm)
   H+ [periplasm] + Indole [periplasm] ⇌ H+ [cytosol] + Indole [cytosol]

Genes: WP_002795704.1, WP_012263798.1, WP_012263861.1, WP_012263931.1, WP_012266182.1, WP_012265768.1, WP_012265769.1, WP_002758268.1, WP_002796409.1, WP_002798269.1, WP_012266149.1, WP_002759210.1, WP_002798612.1, WP_012264865.1, WP_012265253.1, WP_012265169.1, WP_012267686.1, WP_012267687.1, WP_012265972.1, WP_012267688.1, WP_012264367.1, WP_012267551.1, WP_002795485.1, WP_002795469.1, WP_012264847.1, WP_012265634.1, WP_012267163.1, WP_012267166.1, WP_041804386.1, WP_012268322.1, WP_041804461.1, WP_012264481.1, WP_002795603.1, WP_012266795.1, WP_002757675.1, WP_012265688.1, WP_012265844.1, WP_012268387.1, WP_012266569.1, WP_002797163.1, WP_012264867.1, WP_012266430.1, WP_012268096.1, WP_041804114.1, WP_012266844.1

Subsystem: Transport, Inner Membrane